Alpha-ribazole biosynthesis in Saccharomonospora azurea NA-128

Class: Nucleoside biosynthesis. Proteins placed by automatic annotation (unreviewed entries).

Sub-pathway: alpha-ribazole from 5,6-dimethylbenzimidazole
Step 1 of 2: nicotinate-nucleotide--dimethylbenzimidazole phosphoribosyltransferase (EC 2.4.2.21). Genes: SacazDRAFT_03685 (H8G9P6)
  5,6-dimethylbenzimidazole + nicotinate beta-D-ribonucleotide = alpha-ribazole 5'-phosphate + nicotinate + H(+) [RHEA:11196]
